L-histidine biosynthesis in Phragmitibacter flavus

Class: Amino-acid biosynthesis. Proteins placed by automatic annotation (unreviewed entries).

Sub-pathway: L-histidine from 5-phospho-alpha-D-ribose 1-diphosphate
Step 1 of 9: ATP phosphoribosyltransferase (EC 2.4.2.17). Genes: hisG (FEM03_19770, A0A5R8K9B6)
  1-(5-phospho-beta-D-ribosyl)-ATP + diphosphate = 5-phospho-alpha-D-ribose 1-diphosphate + ATP [RHEA:18473]
Step 3 of 9: phosphoribosyl-AMP cyclohydrolase (EC 3.5.4.19); phosphoribosyl-ATP diphosphatase (EC 3.6.1.31). Genes: hisI (FEM03_13340, A0A5R8KD00)
  1-(5-phospho-beta-D-ribosyl)-5'-AMP + H2O = 1-(5-phospho-beta-D-ribosyl)-5-[(5-phospho-beta-D-ribosylamino)methylideneamino]imidazole-4-carboxamide [RHEA:20049]
  1-(5-phospho-beta-D-ribosyl)-ATP + H2O = 1-(5-phospho-beta-D-ribosyl)-5'-AMP + diphosphate + H(+) [RHEA:22828]
Step 5 of 9: imidazole glycerol-phosphate synthase (EC 4.3.2.10). Genes: hisF (FEM03_19650, A0A5R8K9V4)
  5-[(5-phospho-1-deoxy-D-ribulos-1-ylimino)methylamino]-1-(5-phospho-beta-D-ribosyl)imidazole-4-carboxamide + L-glutamine = D-erythro-1-(imidazol-4-yl)glycerol 3-phosphate + 5-amino-1-(5-phospho-beta-D-ribosyl)imidazole-4-carboxamide + L-glutamate + H(+) [RHEA:24793]
Step 5 of 9: imidazole glycerol-phosphate synthase (EC 4.3.2.10); glutaminase (EC 3.5.1.2). Genes: hisH (FEM03_23430, A0A5R8K7G1)
  5-[(5-phospho-1-deoxy-D-ribulos-1-ylimino)methylamino]-1-(5-phospho-beta-D-ribosyl)imidazole-4-carboxamide + L-glutamine = D-erythro-1-(imidazol-4-yl)glycerol 3-phosphate + 5-amino-1-(5-phospho-beta-D-ribosyl)imidazole-4-carboxamide + L-glutamate + H(+) [RHEA:24793]
  L-glutamine + H2O = L-glutamate + NH4(+) [RHEA:15889]
Step 6 of 9: imidazoleglycerol-phosphate dehydratase (EC 4.2.1.19). Genes: hisB (FEM03_23435, A0A5R8K8I8)
  D-erythro-1-(imidazol-4-yl)glycerol 3-phosphate = 3-(imidazol-4-yl)-2-oxopropyl phosphate + H2O [RHEA:11040]
Step 7 of 9: histidinol-phosphate transaminase (EC 2.6.1.9). Genes: hisC (FEM03_14740, A0A5R8KCT0)
  L-histidinol phosphate + 2-oxoglutarate = 3-(imidazol-4-yl)-2-oxopropyl phosphate + L-glutamate [RHEA:23744]
Step 8 of 9: histidinol-phosphatase (EC 3.1.3.15). Genes: FEM03_10025 (A0A5R8KEH5), FEM03_04430 (A0A5R8KI25)
  L-histidinol phosphate + H2O = L-histidinol + phosphate [RHEA:14465]
